L-alanine degradation via transaminase pathway in Riptortus pedestris

Class: Amino-acid degradation. Proteins placed by automatic annotation (unreviewed entries).

Sub-pathway: pyruvate from L-alanine
Step 1 of 1: alanine transaminase (EC 2.6.1.2). Genes: R4WQ57
  L-alanine + 2-oxoglutarate = pyruvate + L-glutamate [RHEA:19453]
